# Pentose and glucuronate interconversions - Salipiger bruguierae H15
KEGG pathway sbru00040
Organism: Salipiger bruguierae H15
Projected from a reference pathway through KEGG orthologs, so not all of it need apply to this organism.
Only part of this genome's gene assignments is listed here.
Class: Metabolism > Carbohydrate metabolism

Reactions:
- D-Xylulose <=> D-Xylulose 5-phosphate. ATP + D-Xylulose <=> ADP + D-Xylulose 5-phosphate (R01639, EC 2.7.1.17). Catalysed by xylulokinase: xylB (PVT71_02645), xylB (PVT71_13940).
